# External stimuli response > gravity > sensing and signalling > signalling protein factor (LAZY)

Organism: Cenchrus purpureus
Source: MapMan bin assignment (PLAZA 5.0)

Genes assigned to this bin (5):
GWHGAORA049541 GWHGAORA027814 GWHGAORA027865 GWHGAORA047738 GWHGAORA047747

Identifier: 26.3.1.2
Parent bin: External stimuli response > gravity > sensing and signalling
